Target: Pccb
Organism: Rattus norvegicus (translated from human by orthology)
Evidence: text mining, prediction, high-throughput screens or automatic expansion of pathway diagrams; not curated as such by hand
Identifier: A6I2G1

Text-mined or predicted regulation:
1. Transcription factors without a cited paper, each regulates transcription of Pccb: A0A8I5ZMQ8, E2f4, Ets1, Foxa1, Gata3, Hnf4a, Mitf, Tfap2c [PAZAR, DoRothEA confidence D]; Gtf2b [ENCODE-proximal]